Protein biosynthesis > ribosome biogenesis > small ribosomal subunit (SSU) > SSU proteome > component RPS14
Sorghum bicolor, MapMan bin assignment (PLAZA 5.0)

Identifier: 17.1.3.1.15
Parent bin: Protein biosynthesis > ribosome biogenesis > small ribosomal subunit (SSU) > SSU proteome

Genes assigned to this bin (4):
- LOC8057471 (40S ribosomal protein S14)
- LOC8058398 (40S ribosomal protein S14)
- LOC8069325 (40S ribosomal protein S14)
- LOC8083294 (40S ribosomal protein S14)
